L-kynurenine degradation in Ooceraea biroi

Class: Amino-acid degradation. Proteins placed by automatic annotation (unreviewed entries).

Sub-pathway: kynurenate from L-kynurenine
Step 1 of 2: cysteine-S-conjugate beta-lyase (EC 4.4.1.13). Genes: X777_14817 (A0A026WRU1)
  an S-substituted L-cysteine + H2O = a thiol + pyruvate + NH4(+) [RHEA:18121]
